Steroid degradation - Chitinophaga sancti
KEGG pathway csac00984
Organism: Chitinophaga sancti (Prokaryotes > Bacteria > Bacteroidota > Chitinophaga)
The steps and any description are KEGG's general ones. This genome's genes are matched to them by orthology.
Class: Metabolism > Xenobiotics biodegradation and metabolism

Reactions:
* 3-[(3aS,4S,5R,7aS)-5-Hydroxy-7a-methyl-1-oxooctahydro-1H-inden-4-yl]-3-oxopropanoyl-CoA => Acetyl-CoA + (3aS,4S,5R,7aS)-5-Hydroxy-7a-methyl-1-oxooctahydro-1H-indene-4-carboxyl-CoA. 3-[(3aS,4S,5R,7aS)-5-Hydroxy-7a-methyl-1-oxooctahydro-1H-inden-4-yl]-3-oxopropanoyl-CoA + CoA <=> (3aS,4S,5R,7aS)-5-Hydroxy-7a-methyl-1-oxooctahydro-1H-indene-4-carboxyl-CoA + Acetyl-CoA (R13479, EC 2.3.1.16). Catalysed by acetyl-CoA acyltransferase: SIO70_32490.
* 9-Carboxy-6-methyl-3,7-dioxononanoyl-CoA => Acetyl-CoA + 7-Carboxy-4-methyl-5-oxoheptanoyl-CoA. 9-Carboxy-6-methyl-3,7-dioxononanoyl-CoA + CoA <=> 7-Carboxy-4-methyl-5-oxoheptanoyl-CoA + Acetyl-CoA (R13483, EC 2.3.1.16). Catalysed by acetyl-CoA acyltransferase: SIO70_32490.
* 3,24-Dioxocholest-4-en-26-oyl-CoA => Propanoyl-CoA + 3-Oxochol-4-en-24-oyl-CoA. 3,24-Dioxocholest-4-en-26-oyl-CoA + CoA <=> 3-Oxochol-4-en-24-oyl-CoA + Propanoyl-CoA (R13467, EC 2.3.1.16). Catalysed by acetyl-CoA acyltransferase: SIO70_32490.
* 3,22-Dioxochol-4-en-24-oyl-CoA => Acetyl-CoA + 3-Oxopregnene-20-carboxyl-CoA. 3,22-Dioxochol-4-en-24-oyl-CoA + CoA <=> 3-Oxopregnene-20-carboxyl-CoA + Acetyl-CoA (R13471, EC 2.3.1.16). Catalysed by acetyl-CoA acyltransferase: SIO70_32490.
